A KEGG organism pathway
Organism: Pseudomonas nunensis (Prokaryotes > Bacteria > other Gammaproteobacteria > Pseudomonas)
The steps and any description are KEGG's general ones. This genome's genes are matched to them by orthology.
Only part of this genome's gene assignments is listed here.

Genes
* metH (NK667_13145): 5-methyltetrahydrofolate--homocysteine methyltransferase [K00548; EC 2.1.1.13]

Name of this pathway: Cobalamin transport and metabolism - Pseudomonas nunensis
KEGG pathway pnb04980
Class: Organismal Systems > Digestive system
